(R,R)-butane-2,3-diol biosynthesis in Paenibacillus terrae

Class: Polyol metabolism. Proteins placed by automatic annotation (unreviewed entries).

Sub-pathway: (R,R)-butane-2,3-diol from pyruvate
Step 2 of 3: acetolactate decarboxylase (EC 4.1.1.5). Genes: QD47_07670 (A0A0D7X462)
  (2S)-2-acetolactate + H(+) = (R)-acetoin + CO2 [RHEA:21580]
